AHYPO_018565 targets
Amaranthus hypochondriacus, PlantRegMap

Method: promoter scan with the factor's binding motif, no further support

Genes with the motif in their promoter (159):
AHYPO_000271 AHYPO_000362 AHYPO_000638 AHYPO_000644 AHYPO_000663 AHYPO_000888 AHYPO_000914 AHYPO_000979 AHYPO_001116 AHYPO_001145 AHYPO_001226 AHYPO_001298 AHYPO_001337 AHYPO_001636 AHYPO_001790 AHYPO_002090 AHYPO_002094 AHYPO_002128 AHYPO_002195 AHYPO_002204 AHYPO_002320 AHYPO_002381 AHYPO_002486 AHYPO_002698 AHYPO_002901
AHYPO_002957 AHYPO_003035 AHYPO_003100 AHYPO_003123 AHYPO_003158 AHYPO_003228 AHYPO_003713 AHYPO_003759 AHYPO_003765 AHYPO_003889 AHYPO_003952 AHYPO_004009 AHYPO_004013 AHYPO_004057 AHYPO_004118 AHYPO_004364 AHYPO_004484 AHYPO_004581 AHYPO_004626 AHYPO_004845 AHYPO_005097 AHYPO_005569 AHYPO_006004 AHYPO_006399 AHYPO_006539
AHYPO_006697 AHYPO_006927 AHYPO_007512 AHYPO_007830 AHYPO_007888 AHYPO_007911 AHYPO_007975 AHYPO_007979 AHYPO_007999 AHYPO_008028 AHYPO_008176 AHYPO_008334 AHYPO_008555 AHYPO_008624 AHYPO_009037 AHYPO_009077 AHYPO_009194 AHYPO_009607 AHYPO_009635 AHYPO_009666 AHYPO_009674 AHYPO_009960 AHYPO_010002 AHYPO_010007 AHYPO_010084
AHYPO_010243 AHYPO_010349 AHYPO_010522 AHYPO_010912 AHYPO_011061 AHYPO_011159 AHYPO_011169 AHYPO_011444 AHYPO_011564 AHYPO_011590 AHYPO_011708 AHYPO_011856 AHYPO_011863 AHYPO_011872 AHYPO_012195 AHYPO_012435 AHYPO_012610 AHYPO_012700 AHYPO_012916 AHYPO_012974 AHYPO_013524 AHYPO_013572 AHYPO_013891 AHYPO_014047 AHYPO_014050
AHYPO_014053 AHYPO_014169 AHYPO_014252 AHYPO_014641 AHYPO_014828 AHYPO_014903 AHYPO_014985 AHYPO_015041 AHYPO_015049 AHYPO_015444 AHYPO_015448 AHYPO_015634 AHYPO_015651 AHYPO_015680 AHYPO_015713 AHYPO_015751 AHYPO_015960 AHYPO_016339 AHYPO_016590 AHYPO_016675 AHYPO_016844 AHYPO_017047 AHYPO_017103 AHYPO_017208 AHYPO_017734
AHYPO_017875 AHYPO_017915 AHYPO_017981 AHYPO_018020 AHYPO_018034 AHYPO_018117 AHYPO_018202 AHYPO_018214 AHYPO_018285 AHYPO_018431 AHYPO_018598 AHYPO_018650 AHYPO_018965 AHYPO_019321 AHYPO_019762 AHYPO_019832 AHYPO_020094 AHYPO_020423 AHYPO_020636 AHYPO_020810 AHYPO_020834 AHYPO_021016 AHYPO_021063 AHYPO_021209 AHYPO_021325
AHYPO_021369 AHYPO_021394 AHYPO_021456 AHYPO_021765 AHYPO_021849 AHYPO_022435 AHYPO_022884 AHYPO_022968 AHYPO_022969
